Isopentenyl diphosphate biosynthesis via DXP pathway in Deminuibacter soli

Class: Isoprenoid biosynthesis. Proteins placed by automatic annotation (unreviewed entries).

Sub-pathway: isopentenyl diphosphate from 1-deoxy-D-xylulose 5-phosphate
Step 1 of 6: 1-deoxy-D-xylulose-5-phosphate reductoisomerase (EC 1.1.1.267). Genes: dxr (DXN05_07930, A0A3E1NLA2)
  2-C-methyl-D-erythritol 4-phosphate + NADP(+) = 1-deoxy-D-xylulose 5-phosphate + NADPH + H(+) [RHEA:13717]
Step 2 of 6: 2-C-methyl-D-erythritol 4-phosphate cytidylyltransferase (EC 2.7.7.60). Genes: ispD (DXN05_10240, A0A3E1NMI5)
  2-C-methyl-D-erythritol 4-phosphate + CTP + H(+) = 4-CDP-2-C-methyl-D-erythritol + diphosphate [RHEA:13429]
Step 3 of 6: 4-(cytidine 5'-diphospho)-2-C-methyl-D-erythritol kinase (EC 2.7.1.148). Genes: ispE (DXN05_12805, A0A3E1NI32)
  4-CDP-2-C-methyl-D-erythritol + ATP = 4-CDP-2-C-methyl-D-erythritol 2-phosphate + ADP + H(+) [RHEA:18437]
Step 4 of 6: 2-C-methyl-D-erythritol 2,4-cyclodiphosphate synthase (EC 4.6.1.12). Genes: ispF (DXN05_01355, A0A3E1NP27)
  4-CDP-2-C-methyl-D-erythritol 2-phosphate = 2-C-methyl-D-erythritol 2,4-cyclic diphosphate + CMP [RHEA:23864]
Step 5 of 6: (E)-4-hydroxy-3-methylbut-2-enyl-diphosphate synthase (flavodoxin) (EC 1.17.7.3); (E)-4-hydroxy-3-methylbut-2-enyl-diphosphate synthase (ferredoxin) (EC 1.17.7.1). Genes: ispG (DXN05_02510, A0A3E1NPK6)
  (2E)-4-hydroxy-3-methylbut-2-enyl diphosphate + oxidized [flavodoxin] + H2O + 2 H(+) = 2-C-methyl-D-erythritol 2,4-cyclic diphosphate + reduced [flavodoxin] [RHEA:43604]
  (2E)-4-hydroxy-3-methylbut-2-enyl diphosphate + 2 oxidized [2Fe-2S]-[ferredoxin] + H2O = 2-C-methyl-D-erythritol 2,4-cyclic diphosphate + 2 reduced [2Fe-2S]-[ferredoxin] + H(+) [RHEA:26119]
